Lipid metabolism > galactolipid and sulfolipid biosynthesis
Salvia bowleyana, MapMan bin assignment (PLAZA 5.0)

Identifier: 5.3
Parent bin: Lipid metabolism
Child terms with annotated genes: Lipid metabolism > galactolipid and sulfolipid biosynthesis > phosphatidate phosphatase (3); Lipid metabolism > galactolipid and sulfolipid biosynthesis > monogalactosyldiacylglycerol synthase (MGD) (3); Lipid metabolism > galactolipid and sulfolipid biosynthesis > digalactosyldiacylglycerol synthase (DGD) (1); Lipid metabolism > galactolipid and sulfolipid biosynthesis > galactolipid galactosyltransferase (SFR2) (1); Lipid metabolism > galactolipid and sulfolipid biosynthesis > UDP-sulfoquinovose synthase (4); Lipid metabolism > galactolipid and sulfolipid biosynthesis > UDP-sulfoquinovose:DAG sulfoquinovosyltransferase (4)

Lipid metabolism > galactolipid and sulfolipid biosynthesis > phosphatidate phosphatase (3):
- SalBow7G1470
- SalBow4G1309
- SalBow3G1241

Lipid metabolism > galactolipid and sulfolipid biosynthesis > monogalactosyldiacylglycerol synthase (MGD) (3):
- SalBow1G7615
- SalBow4G1815
- SalBow6G0536

Lipid metabolism > galactolipid and sulfolipid biosynthesis > digalactosyldiacylglycerol synthase (DGD) (1):
- SalBow3G3773

Lipid metabolism > galactolipid and sulfolipid biosynthesis > galactolipid galactosyltransferase (SFR2) (1):
SalBow8G0335

Lipid metabolism > galactolipid and sulfolipid biosynthesis > UDP-sulfoquinovose synthase (4):
SalBow8G2204 SalBow5G5187 SalBow5G1678 SalBow4G2073

Lipid metabolism > galactolipid and sulfolipid biosynthesis > UDP-sulfoquinovose:DAG sulfoquinovosyltransferase (4):
- SalBow4G1026
- SalBow4G2524
- SalBow5G3819
- SalBow5G4142
